Unc45a
Organism: Rattus norvegicus (translated from human by orthology)
Evidence: text mining, prediction, high-throughput screens or automatic expansion of pathway diagrams; not curated as such by hand
Identifier: A0A8I6AVB1

Text-mined or predicted regulation:
- Transcription factors without a cited paper, each regulates transcription of Unc45a: A0A0G2K331, A0A8I5ZJF5, A0A8I6AE94, A6IQQ6, Creb3l1, F7EYG9, Rara [ReMap, DoRothEA confidence D]; A0A8I5ZMQ8 [ENCODE-proximal, PAZAR, DoRothEA confidence D]; A6HTZ6, Zeb1 [ENCODE-proximal]; A6KC47, E2f4, Egr1, Ets1, Foxp1, Hnf4a, Tfap2c [PAZAR, DoRothEA confidence D]